Nucleotide metabolism > pyrimidines > catabolism > dihydopyrimidine aminohydrolase (PYD2)
Tripterygium wilfordii, MapMan bin assignment (PLAZA 5.0)

Identifier: 6.2.4.4
Parent bin: Nucleotide metabolism > pyrimidines > catabolism

Genes assigned to this bin (2):
- TWI79G1476
- TWI31G0625
